L-histidine biosynthesis in Streptomyces violaceoruber

Class: Amino-acid biosynthesis. Proteins placed by automatic annotation (unreviewed entries).

Sub-pathway: L-histidine from 5-phospho-alpha-D-ribose 1-diphosphate
Step 1 of 9: ATP phosphoribosyltransferase (EC 2.4.2.17). Genes: hisG (B1H20_04125, A0A1V0U6A5)
  1-(5-phospho-beta-D-ribosyl)-ATP + diphosphate = 5-phospho-alpha-D-ribose 1-diphosphate + ATP [RHEA:18473]
Step 2 of 9: phosphoribosyl-ATP diphosphatase (EC 3.6.1.31). Genes: hisE (B1H20_04130, A0A1V0U6B2)
  1-(5-phospho-beta-D-ribosyl)-ATP + H2O = 1-(5-phospho-beta-D-ribosyl)-5'-AMP + diphosphate + H(+) [RHEA:22828]
Step 3 of 9: phosphoribosyl-AMP cyclohydrolase (EC 3.5.4.19); phosphoribosyl-ATP diphosphatase (EC 3.6.1.31). Genes: hisI (B1H20_07110, A0A1V0U7V8)
  1-(5-phospho-beta-D-ribosyl)-5'-AMP + H2O = 1-(5-phospho-beta-D-ribosyl)-5-[(5-phospho-beta-D-ribosylamino)methylideneamino]imidazole-4-carboxamide [RHEA:20049]
  1-(5-phospho-beta-D-ribosyl)-ATP + H2O = 1-(5-phospho-beta-D-ribosyl)-5'-AMP + diphosphate + H(+) [RHEA:22828]
Step 4 of 9: 1-(5-phosphoribosyl)-5-[(5-phosphoribosylamino)methylideneamino]imidazole-4-carboxamide isomerase (EC 5.3.1.16); phosphoribosylanthranilate isomerase (EC 5.3.1.24). Genes: priA (B1H20_07140, A0A1V0U7L5)
  1-(5-phospho-beta-D-ribosyl)-5-[(5-phospho-beta-D-ribosylamino)methylideneamino]imidazole-4-carboxamide = 5-[(5-phospho-1-deoxy-D-ribulos-1-ylimino)methylamino]-1-(5-phospho-beta-D-ribosyl)imidazole-4-carboxamide [RHEA:15469]
  N-(5-phospho-beta-D-ribosyl)anthranilate = 1-(2-carboxyphenylamino)-1-deoxy-D-ribulose 5-phosphate [RHEA:21540]
Step 5 of 9: imidazole glycerol-phosphate synthase (EC 4.3.2.10). Genes: hisF (B1H20_07130, A0A1V0U7W0)
  5-[(5-phospho-1-deoxy-D-ribulos-1-ylimino)methylamino]-1-(5-phospho-beta-D-ribosyl)imidazole-4-carboxamide + L-glutamine = D-erythro-1-(imidazol-4-yl)glycerol 3-phosphate + 5-amino-1-(5-phospho-beta-D-ribosyl)imidazole-4-carboxamide + L-glutamate + H(+) [RHEA:24793]
Step 5 of 9: imidazole glycerol-phosphate synthase (EC 4.3.2.10); glutaminase (EC 3.5.1.2). Genes: hisH (B1H20_07145, A0A1V0U7I1)
  5-[(5-phospho-1-deoxy-D-ribulos-1-ylimino)methylamino]-1-(5-phospho-beta-D-ribosyl)imidazole-4-carboxamide + L-glutamine = D-erythro-1-(imidazol-4-yl)glycerol 3-phosphate + 5-amino-1-(5-phospho-beta-D-ribosyl)imidazole-4-carboxamide + L-glutamate + H(+) [RHEA:24793]
  L-glutamine + H2O = L-glutamate + NH4(+) [RHEA:15889]
Step 6 of 9: imidazoleglycerol-phosphate dehydratase (EC 4.2.1.19). Genes: hisB (B1H20_07150, A0A1V0U7I0)
  D-erythro-1-(imidazol-4-yl)glycerol 3-phosphate = 3-(imidazol-4-yl)-2-oxopropyl phosphate + H2O [RHEA:11040]
Step 7 of 9: histidinol-phosphate transaminase (EC 2.6.1.9). Genes: hisC (B1H20_07155, A0A1V0U7V0)
  L-histidinol phosphate + 2-oxoglutarate = 3-(imidazol-4-yl)-2-oxopropyl phosphate + L-glutamate [RHEA:23744]
Step 8 of 9: histidinol-phosphatase (EC 3.1.3.15); inositol-phosphate phosphatase (EC 3.1.3.25). Genes: B1H20_24435 (A0A1V0UFZ3)
  L-histidinol phosphate + H2O = L-histidinol + phosphate [RHEA:14465]
  a myo-inositol phosphate + H2O = myo-inositol + phosphate [RHEA:24056]
Step 9 of 9: histidinol dehydrogenase (EC 1.1.1.23). Genes: hisD (B1H20_07160, A0A1V0U7W8)
  L-histidinol + 2 NAD(+) + H2O = L-histidine + 2 NADH + 3 H(+) [RHEA:20641]
